Lipopolysaccharide biosynthesis in Methylophaga lonarensis MPL

Class: Bacterial outer membrane biogenesis. Proteins placed by automatic annotation (unreviewed entries).

Member: 3-deoxy-8-phosphooctulonate synthase (EC 2.5.1.55). Genes: kdsA (MPL1_10157, M7NUK1)
  D-arabinose 5-phosphate + phosphoenolpyruvate + H2O = 3-deoxy-alpha-D-manno-2-octulosonate-8-phosphate + phosphate [RHEA:14053]
